EMBL GEMs Desnuesiella massiliensis mt10: Membrane Lipid Metabolism
Organism: Desnuesiella massiliensis mt10
51 reactions and 20 genes.
The model file names no subsystems; reactions are grouped by the subsystem or pathway that their identifiers have in BiGG, VMH, KEGG or MetaCyc, so a group may be only a fragment of its pathway.

1. Acyl-CoA dehydrogenase (butanoyl-CoA), EC 1.3.99.3
   Butanoyl-CoA + FAD ⇌ Crotonoyl-CoA + FADH2  (cytosol)
   Genes: WP_074042296.1

2. 3-hydroxyacyl-CoA dehydratase (3-hydroxybutanoyl-CoA), EC 4.2.1.55
   (S)-3-Hydroxybutanoyl-CoA ⇌ Crotonoyl-CoA + H2O  (cytosol)
   Genes: WP_055667045.1

3. Acyl-CoA dehydrogenase (hexanoyl-CoA), EC 1.3.99.3
   FAD + Hexanoyl-CoA (n-C6:0CoA) ⇌ FADH2 + Trans-Hex-2-enoyl-CoA  (cytosol)
   Genes: WP_074042296.1

4. 3-hydroxyacyl-CoA dehydratase (3-hydroxyhexanoyl-CoA), EC 4.2.1.74
   (S)-3-Hydroxyhexanoyl-CoA ⇌ H2O + Trans-Hex-2-enoyl-CoA  (cytosol)
   Genes: WP_055667045.1

5. Acyl-CoA dehydrogenase (octanoyl-CoA), EC 1.3.99.3
   FAD + Octanoyl-CoA (n-C8:0CoA) ⇌ FADH2 + Trans-Oct-2-enoyl-CoA  (cytosol)
   Genes: WP_074042296.1

6. 3-hydroxyacyl-CoA dehydratase (3-hydroxyoctanoyl-CoA), EC 4.2.1.74
   (S)-3-Hydroxyoctanoyl-CoA ⇌ H2O + Trans-Oct-2-enoyl-CoA  (cytosol)
   Genes: WP_055667045.1

7. Acyl-CoA dehydrogenase (dodecanoyl-CoA), EC 1.3.99.3
   Dodecanoyl-CoA (n-C12:0CoA) + FAD → Trans-Dodec-2-enoyl-CoA + FADH2  (cytosol)
   Genes: WP_074042296.1

8. 3-hydroxyacyl-CoA dehydratase (3-hydroxydodecanoyl-CoA), EC 4.2.1.74
   (S)-3-Hydroxydodecanoyl-CoA ⇌ Trans-Dodec-2-enoyl-CoA + H2O  (cytosol)
   Genes: WP_055667045.1

9. Acyl-CoA dehydrogenase (tetradecanoyl-CoA), EC 1.3.99.3
   FAD + Tetradecanoyl-CoA (n-C14:0CoA) ⇌ FADH2 + Trans-Tetradec-2-enoyl-CoA  (cytosol)
   Genes: WP_074042296.1

10. 3-cis-2-trans-enoyl-CoA isomerase, EC 5.3.3.8
   Tetradecenoyl-CoA (n-C14:1CoA) ⇌ Trans-Tetradec-2-enoyl-CoA  (cytosol)
   Genes: WP_055667045.1 or WP_055669578.1

11. 3-hydroxyacyl-CoA dehydratase (3-hydroxytetradecanoyl-CoA), EC 4.2.1.74
   (S)-3-Hydroxytetradecanoyl-CoA ⇌ H2O + Trans-Tetradec-2-enoyl-CoA  (cytosol)
   Genes: WP_055667045.1

12. Acyl-CoA dehydrogenase (octadecanoyl-CoA)
   FAD + Stearoyl-CoA (n-C18:0CoA) ⇌ FADH2 + Trans-Octadec-2-enoyl-CoA  (cytosol)
   Genes: WP_074042296.1

13. 3-cis-2-trans-enoyl-CoA isomerase, EC 5.3.3.8
   Octadecenoyl-CoA (n-C18:1CoA) ⇌ Trans-Octadec-2-enoyl-CoA  (cytosol)
   Genes: WP_055667045.1 or WP_055669578.1

14. 3-hydroxyacyl-CoA dehydratase (3-hydroxyoctadecanoyl-CoA), EC 4.2.1.134
   (S)-3-Hydroxyoctadecanoyl-CoA ⇌ H2O + Trans-Octadec-2-enoyl-CoA  (cytosol)
   Genes: WP_055667045.1

15. 3-cis-2-trans-enoyl-CoA isomerase, EC 5.3.3.8
   Hexadecenoyl-CoA (n-C16:1CoA) ⇌ Trans-Hexadec-2-enoyl-CoA  (cytosol)
   Genes: WP_055667045.1 or WP_055669578.1

16. Acyl-CoA dehydrogenase (hexadecanoyl-CoA), EC 1.3.99.3
   FAD + Palmitoyl-CoA (n-C16:0CoA) ⇌ FADH2 + Trans-Hexadec-2-enoyl-CoA  (cytosol)
   Genes: WP_074042296.1

17. 3-hydroxyacyl-CoA dehydratase (3-hydroxyhexadecanoyl-CoA), EC 4.2.1.74
   (S)-3-Hydroxyhexadecanoyl-CoA ⇌ H2O + Trans-Hexadec-2-enoyl-CoA  (cytosol)
   Genes: WP_055667045.1

18. Acetyl-CoA C-acetyltransferase, EC 2.3.1.9
   2 Acetyl-CoA ⇌ Acetoacetyl-CoA + CoA  (cytosol)
   Genes: WP_055669103.1 or WP_055669390.1

19. 3-hydroxyacyl-CoA dehydrogenase (acetoacetyl-CoA), EC 1.1.1.35
   Acetoacetyl-CoA + H+ + NADH ⇌ (S)-3-Hydroxybutanoyl-CoA + NAD+  (cytosol)
   Genes: WP_055667049.1

20. 3-hydroxyacyl-CoA dehydrogenase (acetoacetyl-CoA), EC 1.1.1.35
   (S)-3-Hydroxybutanoyl-CoA + NAD+ → Acetoacetyl-CoA + H+ + NADH  (cytosol)
   Genes: WP_055669578.1

21. Acetyl-CoA C-acyltransferase (butanoyl-CoA) (r), EC 2.3.1.9
   Acetyl-CoA + Butanoyl-CoA ⇌ 3-Oxohexanoyl-CoA + CoA  (cytosol)
   Genes: WP_055669103.1 or WP_055669390.1

22. 3-hydroxyacyl-CoA dehydrogenase (3-oxohexanoyl-CoA), EC 1.1.1.35
   3-Oxohexanoyl-CoA + H+ + NADH ⇌ (S)-3-Hydroxyhexanoyl-CoA + NAD+  (cytosol)
   Genes: WP_055667049.1

23. 3-hydroxyacyl-CoA dehydrogenase (3-oxohexanoyl-CoA), EC 1.1.1.35
   (S)-3-Hydroxyhexanoyl-CoA + NAD+ → 3-Oxohexanoyl-CoA + H+ + NADH  (cytosol)
   Genes: WP_055669578.1

24. Acetyl-CoA C-acyltransferase (hexanoyl-CoA) (r), EC 2.3.1.9
   Acetyl-CoA + Hexanoyl-CoA (n-C6:0CoA) ⇌ 3-Oxooctanoyl-CoA + CoA  (cytosol)
   Genes: WP_055669103.1

25. 3-hydroxyacyl-CoA dehydrogenase (3-oxooctanoyl-CoA), EC 1.1.1.35
   3-Oxooctanoyl-CoA + H+ + NADH ⇌ (S)-3-Hydroxyoctanoyl-CoA + NAD+  (cytosol)
   Genes: WP_055667049.1

26. 3-hydroxyacyl-CoA dehydrogenase (3-oxooctanoyl-CoA), EC 1.1.1.35
   (S)-3-Hydroxyoctanoyl-CoA + NAD+ → 3-Oxooctanoyl-CoA + H+ + NADH  (cytosol)
   Genes: WP_055669578.1

27. Acetyl-CoA C-acyltransferase (octanoyl-CoA) (r), EC 2.3.1.9
   Acetyl-CoA + Octanoyl-CoA (n-C8:0CoA) ⇌ 3-Oxodecanoyl-CoA + CoA  (cytosol)
   Genes: WP_055669103.1

28. 3-hydroxyacyl-CoA dehydrogenase (3-oxodecanoyl-CoA), EC 1.1.1.35
   3-Oxodecanoyl-CoA + H+ + NADH ⇌ (S)-3-Hydroxydecanoyl-CoA + NAD+  (cytosol)
   Genes: WP_055667049.1

29. 3-hydroxyacyl-CoA dehydratase (3-hydroxydecanoyl-CoA), EC 4.2.1.74
   (S)-3-Hydroxydecanoyl-CoA ⇌ Trans-Dec-2-enoyl-CoA + H2O  (cytosol)
   Genes: WP_055667045.1

30. Acyl-CoA dehydrogenase (decanoyl-CoA), EC 1.3.99.3
   Decanoyl-CoA (n-C10:0CoA) + FAD ⇌ Trans-Dec-2-enoyl-CoA + FADH2  (cytosol)
   Genes: WP_074042296.1

31. 3-hydroxyacyl-CoA dehydrogenase (3-oxodecanoyl-CoA), EC 1.1.1.35
   (S)-3-Hydroxydecanoyl-CoA + NAD+ → 3-Oxodecanoyl-CoA + H+ + NADH  (cytosol)
   Genes: WP_055669578.1

32. Acetyl-CoA C-acyltransferase (decanoyl-CoA) (r), EC 2.3.1.9
   3-Oxododecanoyl-CoA + CoA → Acetyl-CoA + Decanoyl-CoA (n-C10:0CoA)  (cytosol)
   Genes: WP_055669103.1

33. Acetyl-CoA C-acyltransferase (dodecanoyl-CoA) (r), EC 2.3.1.9
   Acetyl-CoA + Dodecanoyl-CoA (n-C12:0CoA) ⇌ 3-Oxotetradecanoyl-CoA + CoA  (cytosol)
   Genes: WP_055669103.1

34. 3-hydroxyacyl-CoA dehydrogenase (3-oxotetradecanoyl-CoA), EC 1.1.1.35
   3-Oxotetradecanoyl-CoA + H+ + NADH ⇌ (S)-3-Hydroxytetradecanoyl-CoA + NAD+  (cytosol)
   Genes: WP_055667049.1

35. 3-hydroxyacyl-CoA dehydrogenase (3-oxotetradecanoyl-CoA), EC 1.1.1.35
   (S)-3-Hydroxytetradecanoyl-CoA + NAD+ → 3-Oxotetradecanoyl-CoA + H+ + NADH  (cytosol)
   Genes: WP_055669578.1

36. Acetyl-CoA C-acyltransferase (tetradecanoyl-CoA) (r), EC 2.3.1.9
   Acetyl-CoA + Tetradecanoyl-CoA (n-C14:0CoA) ⇌ 3-Oxohexadecanoyl-CoA + CoA  (cytosol)
   Genes: WP_055669103.1

37. 3-hydroxyacyl-CoA dehydrogenase (3-oxohexadecanoyl-CoA), EC 1.1.1.35
   3-Oxohexadecanoyl-CoA + H+ + NADH ⇌ (S)-3-Hydroxyhexadecanoyl-CoA + NAD+  (cytosol)
   Genes: WP_055667049.1

38. 3-hydroxyacyl-CoA dehydrogenase (3-oxohexadecanoyl-CoA), EC 1.1.1.35
   (S)-3-Hydroxyhexadecanoyl-CoA + NAD+ → 3-Oxohexadecanoyl-CoA + H+ + NADH  (cytosol)
   Genes: WP_055669578.1

39. Acetyl-CoA acyltransferase (hexadecanoyl-CoA), (r)
   3-Oxooctadecanoyl-CoA + CoA ⇌ Acetyl-CoA + Palmitoyl-CoA (n-C16:0CoA)  (cytosol)
   Genes: WP_055669103.1

40. Acetyl-CoA carboxylase, EC 6.4.1.2
   Acetyl-CoA + ATP + Bicarbonate → ADP + H+ + Malonyl-CoA + Phosphate  (cytosol)
   Genes: (WP_055665241.1 and WP_055665376.1) or (WP_055667975.1 and WP_055667976.1 and WP_055667977.1 and WP_055667979.1)

41. Malonyl-CoA-ACP transacylase, EC 2.3.1.86
   Acyl carrier protein + Malonyl-CoA ⇌ CoA + Malonyl-[acyl-carrier protein]  (cytosol)
   Genes: WP_055667848.1 and WP_055667982.1

42. Beta-ketoacyl-ACP synthase, EC 2.3.1.86
   Acetyl-ACP + H+ + Malonyl-[acyl-carrier protein] → Acyl carrier protein + Acetoacetyl-ACP + CO2  (cytosol)
   Genes: WP_055665600.1 or WP_055667980.1 or WP_055669580.1

43. Acetyl-CoA ACP transacylase, EC 2.3.1.86
   Acyl carrier protein + Acetyl-CoA ⇌ Acetyl-ACP + CoA  (cytosol)
   Genes: WP_055669254.1 or WP_055669580.1 or (WP_055667848.1 and WP_055667985.1)

44. Beta-ketoacyl-ACP synthase (2), EC 2.3.1.180
   Acetyl-CoA + H+ + Malonyl-[acyl-carrier protein] → Acetoacetyl-ACP + CO2 + CoA  (cytosol)
   Genes: WP_055667985.1 or WP_055669580.1

45. Malonyl-ACP decarboxylase, EC 4.1.1.87
   H+ + Malonyl-[acyl-carrier protein] → Acetyl-ACP + CO2  (cytosol)
   Genes: WP_055669580.1

46. CDP-Diacylglycerol pyrophostatase (Ecoli)
   H2O + 0.02 CDPdiacylglycerol (E coli) → CMP + 2 H+ + 0.02 Phosphatidate (E.coli)  (cytosol)

47. CDP-Diacylglycerol synthetase (Ecoli)
   CTP + H+ + 0.02 Phosphatidate (E.coli) ⇌ Diphosphate + 0.02 CDPdiacylglycerol (E coli)  (cytosol)
   Genes: WP_055667823.1

48. 3-hydroxyacyl-CoA dehydrogenase (3-oxododecanoyl-CoA), EC 1.1.1.35
   3-Oxododecanoyl-CoA + H+ + NADH ⇌ (S)-3-Hydroxydodecanoyl-CoA + NAD+  (cytosol)
   Genes: WP_055667049.1

49. 3-hydroxyacyl-CoA dehydrogenase (3-oxododecanoyl-CoA), EC 1.1.1.35
   (S)-3-Hydroxydodecanoyl-CoA + NAD+ → 3-Oxododecanoyl-CoA + H+ + NADH  (cytosol)
   Genes: WP_055669578.1

50. 3-hydroxyacyl-CoA dehydrogenase (3-oxooctadecanoyl-CoA), peroxisomal, EC 1.1.1.35
   3-Oxooctadecanoyl-CoA + H+ + NADH ⇌ (S)-3-Hydroxyoctadecanoyl-CoA + NAD+  (cytosol)
   Genes: WP_055667049.1

51. 3-hydroxyacyl-CoA dehydrogenase (3-oxooctadecanoyl-CoA), EC 1.1.1.35
   (S)-3-Hydroxyoctadecanoyl-CoA + NAD+ → 3-Oxooctadecanoyl-CoA + H+ + NADH  (cytosol)
   Genes: WP_055669578.1